Lysine metabolism in Alkaliphilus metalliredigens QYMF
Subsystem of EMBL GEMs Alkaliphilus metalliredigens QYMF, a genome-scale metabolic model of Alkaliphilus metalliredigens QYMF. It holds 6 reactions and 4 genes.
The model file names no subsystems; reactions are grouped by the subsystem or pathway that their identifiers have in BiGG, VMH, KEGG or MetaCyc, so a group may be only a fragment of its pathway.

reaction | equation | compartment | EC | gene rule | PMID
LYSMO: Lysine oxygenase | L-Lysine + O2 => CO2 + H+ + H2O + 5-Aminopentanamide | cytosol | 1.13.12.2 | WP_012064039.1 | -
APENTAMAH | H2O + 5-Aminopentanamide => 5-Aminopentanoate + Ammonia | cytosol | 3.5.1.30 | WP_012063220.1 | -
APTNAT: 5-aminopentanoate:2-oxoglutarate aminotransferase | 2-Oxoglutarate + 5-Aminopentanoate <=> L-Glutamate + 5-Oxopentanoate | cytosol | 2.6.1.48 | - | -
OXPTNDH: Glutarate-semialdehyde:NAD+ oxidoreductase | H2O + NAD+ + 5-Oxopentanoate => 2 H+ + NADH + Glutarate | cytosol | 1.2.1.20 | WP_012062842.1 or WP_012065359.1 | -
GLCOAS: Glutaryl-CoA synthetase | ATP + CoA + Glutarate => ADP + Phosphate + Glutaryl-CoA | cytosol | 6.2.1.6 | - | -
GLUTCOADHc: Glutaryl-CoA dehydrogenase (citosol) | FAD + H+ + Glutaryl-CoA => Crotonoyl-CoA + CO2 + FADH2 | cytosol | 1.3.99.7 | - | -

Genes: WP_012063220.1, WP_012064039.1, WP_012062842.1, WP_012065359.1